FoF1-type ATP synthase in Skermanella pratensis W17

Genome GCF_008843145.1 (Alphaproteobacteria); 7 of 12 orthologous groups present.

- AtpA, FoF1-type ATP synthase, alpha subunit (COG0056; EC 7.1.2.2): DPR14_RS23115 (WP_158047243.1, 509 aa)
  ATP + H2O + 4 H(+)(in) = ADP + phosphate + 5 H(+)(out)
- AtpD, FoF1-type ATP synthase, beta subunit (COG0055; EC 7.1.2.2): DPR14_RS23105 (WP_158047241.1, 488 aa)
  ATP + H2O + 4 H(+)(in) = ADP + phosphate + 5 H(+)(out)
- AtpG, FoF1-type ATP synthase, gamma subunit (COG0224; EC 7.1.2.2): DPR14_RS23110 (WP_158047242.1, 297 aa)
  ATP + H2O + 4 H(+)(in) = ADP + phosphate + 5 H(+)(out)
- AtpH, FoF1-type ATP synthase, delta subunit (COG0712; EC 7.1.2.2): DPR14_RS23120 (WP_158047244.1, 186 aa)
  ATP + H2O + 4 H(+)(in) = ADP + phosphate + 5 H(+)(out)
- AtpC, FoF1-type ATP synthase, epsilon subunit (COG0355; EC 7.1.2.2): DPR14_RS23100 (WP_158047240.1, 138 aa)
  ATP + H2O + 4 H(+)(in) = ADP + phosphate + 5 H(+)(out)
- AtpF, FoF1-type ATP synthase, membrane subunit b or b' (COG0711; EC 7.1.2.2): DPR14_RS03205 (WP_158043888.1, 160 aa), DPR14_RS03210 (WP_158043889.1, 222 aa)
  ATP + H2O + 4 H(+)(in) = ADP + phosphate + 5 H(+)(out)
- AtpE, FoF1-type ATP synthase, membrane subunit c/Archaeal/vacuolar-type H+-ATPase, subunit K (COG0636; EC 7.1.2.2): DPR14_RS03215 (WP_037449290.1, 74 aa)
  ATP + H2O + 4 H(+)(in) = ADP + phosphate + 5 H(+)(out)
Not found in this genome: AtpB (COG0356), AtpI (COG3312), AtpZ (COG5336), Atp1 (COG5756), AtpR (COG5757)
